Organism: Suillus luteus UH-Slu-Lm8-n1. Proteins placed by automatic annotation (unreviewed entries).

Member: ribonucleoside-diphosphate reductase (EC 1.17.4.1). Genes: CY34DRAFT_74376 (A0A0D0BWG1)
  a 2'-deoxyribonucleoside 5'-diphosphate + [thioredoxin]-disulfide + H2O = a ribonucleoside 5'-diphosphate + [thioredoxin]-dithiol [RHEA:23252]

Pathway: DNA replication (genetic information processing) in Suillus luteus UH-Slu-Lm8-n1.
